Organism: Danio rerio

Inferred computationally, by protein orthology, from the curated human pathway; names of forms and residue numbers follow that pathway's proteins.

Steps:

Step 1: SMARCC binds SMARCD
Inputs: SMARCD1,2,3 + 2 SMARCC1,2
Outputs: SMARCC dimer:SMARCDs
Location: nucleoplasm
Where:
  SMARCD1,2,3 = any of smarcd1, smarcd2
  SMARCC1,2 = any of Homologues of SMARCC1, SMARCC2
  Homologues of SMARCC1 = any of smarcc1b, smarcc1a
  SMARCC dimer:SMARCDs = complex of SMARCD1,2,3, SMARCC dimers
  SMARCC dimers = any of SMARCC1 dimer, SMARCC1:SMARCC2 dimer, SMARCC2 dimer
  SMARCC1 dimer = complex of 2 Homologues of SMARCC1
  SMARCC1:SMARCC2 dimer = complex of SMARCC2, Homologues of SMARCC1
  SMARCC2 dimer = complex of 2 SMARCC2
PMID: 33053319, 19279220, 10078207, 30343899, 8804307

Participating genes (5): smarcc1a, smarcc1b, smarcc2, smarcd1, smarcd2

These steps make up the pathway: Formation of the polybromo-BAF (pBAF) complex
Reactome R-DRE-9933939

Part of: SWI/SNF chromatin remodelers

PMID: 35477757, 15985610, 38066320, 8895581, 28381560, 18809673, 32303701, 8804307, 11078522, 11780067, 33053319, 33143733, 36496390, 37031881, 30343899, 32958894